Cell cycle organisation > DNA replication > elongation > DNA polymerase alpha complex > primase component POLA4
Tripterygium wilfordii, MapMan bin assignment (PLAZA 5.0)

Identifier: 13.2.3.1.4
Parent bin: Cell cycle organisation > DNA replication > elongation > DNA polymerase alpha complex

Genes assigned to this bin (1):
- TWI81G0104
